MapMan bin: RNA processing > RNA surveillance > exosome complex > associated co-factor activities > exoribonuclease (Dis3/RRP44)
Species: Phyllostachys edulis
Database: MapMan bin assignment (PLAZA 5.0)
Identifier: 16.4.1.2.2
Parent bin: RNA processing > RNA surveillance > exosome complex > associated co-factor activities

Genes assigned to this bin (2):
- PH02Gene00851
- PH02Gene20509
